A KEGG organism pathway
Organism: Melioribacter roseus (Prokaryotes > Bacteria > Ignavibacteriota > Melioribacter)
The steps and any description are KEGG's general ones. This genome's genes are matched to them by orthology.

## Reactions
- Succinate + Quinone => Fumarate + Hydroquinone. Quinone + Succinate <=> Hydroquinone + Fumarate (R02164, EC 1.3.5.1). Catalysed by succinate dehydrogenase flavoprotein subunit: MROS_0458; succinate dehydrogenase iron-sulfur subunit: MROS_0457; succinate dehydrogenase cytochrome b subunit: MROS_0459.
- Ubiquinone + NADH + H+ => Ubiquinol + NAD+. Ubiquinone + NADH + H+ + 4 H+ <=> Ubiquinol + NAD+ + 4 H+ (R11945, EC 7.1.1.2). Catalysed by NADH-quinone oxidoreductase subunit A: MROS_0160, MROS_2379; NADH-quinone oxidoreductase subunit B: MROS_0159, MROS_2378; NADH-quinone oxidoreductase subunit C: MROS_0158, MROS_2377; NADH-quinone oxidoreductase subunit D: MROS_0157, MROS_2376; NADH-quinone oxidoreductase subunit E: MROS_0156, MROS_0636, MROS_2480; NADH-quinone oxidoreductase subunit F: MROS_0155, MROS_0635, MROS_2481; NADH-quinone oxidoreductase subunit G: MROS_0634, MROS_2032; NADH-quinone oxidoreductase subunit H: MROS_2033, MROS_2375; NADH-quinone oxidoreductase subunit I: MROS_2034; NADH-quinone oxidoreductase subunit J: MROS_0138, MROS_2373; NADH-quinone oxidoreductase subunit K: MROS_0137, MROS_2372; NADH-quinone oxidoreductase subunit L: MROS_0136, MROS_2371; NADH-quinone oxidoreductase subunit M: MROS_0135, MROS_2370; NADH-quinone oxidoreductase subunit N: MROS_0132, MROS_2369.

## Other genes on the map
- MROS_0034: Protoheme IX farnesyltransferase [K02257; EC 2.5.1.141]
- MROS_0036: cytochrome c oxidase subunit IV [K02277; EC 7.1.1.9]
- MROS_0037: cytochrome c oxidase subunit III [K02276; EC 7.1.1.9]
- MROS_0038: cytochrome c oxidase subunit I [K02274; EC 7.1.1.9]
- MROS_0035: cytochrome c oxidase subunit II [K02275; EC 7.1.1.9]
- MROS_1513: cbb3-type cytochrome c oxidase subunit I/II [K15862; EC 7.1.1.9]
- MROS_1515: cbb3-type cytochrome c oxidase subunit III [K00406]
- MROS_0843: Cytochrome bd-I oxidase subunit I [K00425; EC 7.1.1.7]
- MROS_0842: Cytochrome bd-I oxidase subunit II [K00426; EC 7.1.1.7]
- MROS_0033: cytochrome c class I [K08738]
- MROS_0272: F0F1 ATP synthase subunit alpha [K02111; EC 7.1.2.2, 7.2.2.1]
- MROS_2362: F0F1 ATP synthase subunit beta [K02112; EC 7.1.2.2, 7.2.2.1]
- MROS_0271: F0F1 ATP synthase subunit gamma [K02115]
- MROS_0273: F0F1 ATP synthase subunit delta [K02113]
- MROS_2363: F0F1 ATP synthase subunit epsilon [K02114]
- MROS_0276: F0F1 ATP synthase subunit A [K02108]
- MROS_0274: F0F1 ATP synthase subunit B [K02109]
- MROS_0275: F0F1 ATP synthase subunit C [K02110]
- MROS_1317: inorganic pyrophosphatase family protein [K01507; EC 3.6.1.1]
- MROS_1850: polyphosphate kinase [K00937; EC 2.7.4.1]

The pathway described above: Oxidative phosphorylation - Melioribacter roseus
KEGG pathway mro00190
Class: Metabolism > Energy metabolism

## Modules complete in this genome
- NADH:quinone oxidoreductase, prokaryotes (M00144)
- Cytochrome c oxidase, prokaryotes (M00155)
- F-type ATPase, prokaryotes and chloroplasts (M00157)
